Organism: Flagellimonas zhangzhouensis. Proteins placed by automatic annotation (unreviewed entries).

Other members. Genes: glgB (SAMN04487892_2878, A0A1H2XZ12)

Pathway: glycogen biosynthesis (glycan biosynthesis) in Flagellimonas zhangzhouensis.
